IMP biosynthesis via salvage pathway in Rheinheimera pacifica

Class: Purine metabolism. Proteins placed by automatic annotation (unreviewed entries).

Sub-pathway: IMP from inosine
Step 1 of 1: inosine kinase (EC 2.7.1.73). Genes: gsk (SAMN05660691_02186, A0A1H6LUA6)
  inosine + ATP = IMP + ADP + H(+) [RHEA:21140]
  guanosine + ATP = GMP + ADP + H(+) [RHEA:27710]
